Pathway: Cobalamin transport and metabolism - Leptolyngbya sp. NIES-3755
KEGG pathway len04980
Organism: Leptolyngbya sp. NIES-3755 (Prokaryotes > Bacteria > Cyanobacteriota > Leptolyngbya)
Derived from the reference map by orthology, which does not show that the pathway is active here.
Class: Organismal Systems > Digestive system

[Interactions and regulation (reference wiring, genes placed by orthology)]
LEP3755_54560 [MMAB] activates Cob(II)alamin by binding.

[Genes]
LEP3755_54560: ATP:corrinoid adenosyltransferase BtuR/CobO/CobP [K00798; EC 2.5.1.17]
LEP3755_18470: methionine synthase [K00548; EC 2.1.1.13]
